Lipopolysaccharide biosynthesis in Halomonas organivorans

Class: Bacterial outer membrane biogenesis. Proteins placed by automatic annotation (unreviewed entries).

Member: 3-deoxy-8-phosphooctulonate synthase (EC 2.5.1.55). Genes: kdsA (FHR96_002858, A0A7W5BZQ8)
  D-arabinose 5-phosphate + phosphoenolpyruvate + H2O = 3-deoxy-alpha-D-manno-2-octulosonate-8-phosphate + phosphate [RHEA:14053]
Member: Kdo2-lipid IVA acyltransferase (EC 2.3.1.241). Genes: lpxL (FHR96_003001, A0A7W5G6E5)
  an alpha-Kdo-(2->4)-alpha-Kdo-(2->6)-lipid IVA + a fatty acyl-[ACP] = an alpha-Kdo-(2->4)-alpha-Kdo-(2->6)-(acyl)-lipid IVA + holo-[ACP] [RHEA:69396]
